MapMan bin: Multi-process regulation > YDA-MAPK signalling module
Species: Arabidopsis thaliana
Database: MapMan bin assignment (MapMan store resource 532)
Identifier: 27.14
Parent bin: Multi-process regulation
Child terms with annotated genes: Multi-process regulation > YDA-MAPK signalling module > MAP3K kinase (YDA) (1); Multi-process regulation > YDA-MAPK signalling module > MAP2K kinase (MKK4/5) (2); Multi-process regulation > YDA-MAPK signalling module > MAPK kinase (MPK3/6) (2)

Multi-process regulation > YDA-MAPK signalling module > MAP3K kinase (YDA) (1):
YDA

Multi-process regulation > YDA-MAPK signalling module > MAP2K kinase (MKK4/5) (2):
MKK5 MKK4

Multi-process regulation > YDA-MAPK signalling module > MAPK kinase (MPK3/6) (2):
MPK3, MPK6
